One subsystem of EMBL GEMs Bordetella trematum H044680328, a genome-scale metabolic model of Bordetella trematum H044680328: 6 reactions and 4 genes.
The model file names no subsystems; reactions are grouped by the subsystem or pathway that their identifiers have in BiGG, VMH, KEGG or MetaCyc, so a group may be only a fragment of its pathway.

- Acetyl-CoA + Decanoyl CoA ⇌ 3-Oxododecanoyl-CoA + CoA in the cytosol. Acetyl CoA C acyltransferase  decanoyl CoA (EC 2.3.1.16), encoded by DY259_RS05745.
- Acetyl-CoA + Dodecanoyl CoA n C120CoA ⇌ 3-Oxotetradecanoyl-CoA + CoA in the cytosol. Acetyl CoA C acyltransferase  dodecanoyl CoA, encoded by DY259_RS05745.
- O2 + 2 2-Methylbutanoyl-CoA → 2 H2O + 2 Trans-2-Methylbut-2-enoyl-CoA in the cytosol. Acyl CoA dehydrogenase  2 methylbutnoyl CoA (EC 1.3.99.2), encoded by DY259_RS01425.
- NAD+ + Decanoyl CoA ⇌ Trans-Dec-2-enoyl-CoA + H+ + NADH in the cytosol. Acyl CoA dehydrogenase  decanoyl CoA (EC 1.1.1, 1.3.99.3), encoded by DY259_RS20230 or DY259_RS01425.
- NAD+ + Dodecanoyl CoA n C120CoA ⇌ H+ + NADH + Trans Dodec 2 enoyl CoA in the cytosol. Acyl CoA dehydrogenase  dodecanoyl CoA, encoded by DY259_RS20230 or DY259_RS01425.
- NAD+ + 3-Hydroxy-2-methylpropanoate → H+ + NADH + S Methylmalonate semialdehyde in the cytosol. 3 hydroxyacyl CoA dehydrogenase, encoded by DY259_RS05750.

Genes: DY259_RS05745, DY259_RS01425, DY259_RS20230, DY259_RS05750

Subsystem: Lipids